Pathway: Fatty acid degradation - Tessaracoccus palaemonis
KEGG pathway tej00071
Organism: Tessaracoccus palaemonis (Prokaryotes > Bacteria > Actinomycetota > Tessaracoccus)
The steps and any description are KEGG's general ones. This genome's genes are matched to them by orthology.
Only part of this genome's gene assignments is listed here.
Class: Metabolism > Lipid metabolism

Reactions
* Palmitoyl-CoA => trans-Hexadec-2-enoyl-CoA. Palmitoyl-CoA + FAD <=> trans-Hexadec-2-enoyl-CoA + FADH2 (R01279, EC 1.3.3.6). Catalysed by acyl-CoA oxidase: KDB89_11360.
* Tetradecanoyl-CoA => trans-Tetradec-2-enoyl-CoA. Tetradecanoyl-CoA + FAD <=> trans-Tetradec-2-enoyl-CoA + FADH2 (R03990, EC 1.3.3.6). Catalysed by acyl-CoA oxidase: KDB89_11360.
* Lauroyl-CoA => 2-trans-Dodecenoyl-CoA. Lauroyl-CoA + FAD <=> 2-trans-Dodecenoyl-CoA + FADH2 (R03857, EC 1.3.3.6). Catalysed by acyl-CoA oxidase: KDB89_11360.
* Decanoyl-CoA => trans-Dec-2-enoyl-CoA. Decanoyl-CoA + FAD <=> trans-Dec-2-enoyl-CoA + FADH2 (R04754, EC 1.3.3.6). Catalysed by acyl-CoA oxidase: KDB89_11360.
* Octanoyl-CoA => trans-Oct-2-enoyl-CoA. Octanoyl-CoA + FAD <=> trans-Oct-2-enoyl-CoA + FADH2 (R03777, EC 1.3.3.6). Catalysed by acyl-CoA oxidase: KDB89_11360.
* Hexanoyl-CoA => trans-Hex-2-enoyl-CoA. Hexanoyl-CoA + FAD <=> trans-Hex-2-enoyl-CoA + FADH2 (R04751, EC 1.3.3.6). Catalysed by acyl-CoA oxidase: KDB89_11360.
* 3-Oxohexanoyl-CoA <=> Butanoyl-CoA + Acetyl-CoA. Acetyl-CoA + Butanoyl-CoA <=> CoA + 3-Oxohexanoyl-CoA (R01177, EC 2.3.1.9). Catalysed by acetyl-CoA C-acetyltransferase: KDB89_11350.
* Butanoyl-CoA => Crotonoyl-CoA. Butanoyl-CoA + FAD <=> FADH2 + Crotonoyl-CoA (R01175, EC 1.3.3.6). Catalysed by acyl-CoA oxidase: KDB89_11360.
* Acetoacetyl-CoA <=> Acetyl-CoA. 2 Acetyl-CoA <=> CoA + Acetoacetyl-CoA (R00238, EC 2.3.1.9). Catalysed by acetyl-CoA C-acetyltransferase: KDB89_11350.
* Hexadecanoic acid <=> Palmitoyl-CoA. ATP + Hexadecanoic acid + CoA <=> AMP + Palmitoyl-CoA + Diphosphate (R01280, EC 6.2.1.3). Catalysed by long-chain-fatty-acid---CoA ligase: KDB89_04655, KDB89_13375.
* Oxidized rubredoxin => Reduced rubredoxin. 2 Reduced rubredoxin + NAD+ + H+ <=> 2 Oxidized rubredoxin + NADH (R02000, EC 1.18.1.3). Catalysed by 3-phenylpropionate/trans-cinnamate dioxygenase ferredoxin reductase component: KDB89_14180.

Modules complete in this genome
* beta-Oxidation, acyl-CoA synthesis (M00086)
